Organism: Zea mays HP301
Source: MaizeGDB_E2P2_HP301 E2P2 pathway table (computationally predicted pathway/genome database)

Reaction steps:
1. fumarate + H2O <=> (S)-malate (EC 4.2.1.2)
   enzyme: fumarate hydratase, encoded by Zm00027ab016500, Zm00027ab078890, Zm00027ab167770
   follows step 9
2. (S)-malate + NAD+ <=> oxaloacetate + NADH + H+ (EC 1.1.1.37)
   enzyme: (S)-malate dehydrogenase (NAD(+), oxaloacetate-forming), encoded by Zm00027ab041670, Zm00027ab046060, Zm00027ab059720, Zm00027ab062660, Zm00027ab074820, Zm00027ab135850, Zm00027ab160460, Zm00027ab182080, Zm00027ab191260, Zm00027ab225950, Zm00027ab266460, Zm00027ab286310, Zm00027ab301740, Zm00027ab309470, Zm00027ab333150, Zm00027ab348840, Zm00027ab428160
3. acetyl-CoA + H2O + oxaloacetate => citrate + coenzyme A + H+ (EC 2.3.3.3, 2.3.3.16, 2.3.3.1)
   enzyme: citrate (Re)-synthase, encoded by Zm00027ab209950, Zm00027ab209960, Zm00027ab240970, Zm00027ab243960
4. citrate <=> cis-aconitate + H2O (EC 4.2.1.3)
   no enzyme is linked to this step in the database
5. cis-aconitate + H2O <=> D-threo-isocitrate (EC 4.2.1.3)
   no enzyme is linked to this step in the database
6. NAD+ + D-threo-isocitrate => 2-oxoglutarate + NADH + CO2 (EC 1.1.1.286, 1.1.1.41)
   enzyme: isocitrate--homoisocitrate dehydrogenase, encoded by Zm00027ab009690, Zm00027ab130140, Zm00027ab186350, Zm00027ab186360, Zm00027ab250800, Zm00027ab337660, Zm00027ab409430, Zm00027ab431660
7. 2-oxoglutarate + coenzyme A + NAD+ => succinyl-CoA + CO2 + NADH (EC 1.2.1.105)
   no enzyme is linked to this step in the database
8. succinyl-CoA + ADP + phosphate <=> succinate + coenzyme A + ATP (EC 6.2.1.5)
   enzyme: succinate--CoA ligase (ADP-forming), encoded by Zm00027ab108190, Zm00027ab187550, Zm00027ab252370, Zm00027ab330180
9. an electron-transfer quinone + succinate [in] <=> an electron-transfer quinol + fumarate [in] (EC 1.3.5.1; location: inner membrane (sensu Gram-negative Bacteria))
   enzyme: succinate dehydrogenase, encoded by Zm00027ab030810, Zm00027ab045130, Zm00027ab099410, Zm00027ab118560, Zm00027ab120400, Zm00027ab128860, Zm00027ab175910, Zm00027ab177880, Zm00027ab225350, Zm00027ab233470, Zm00027ab265990, Zm00027ab282440, Zm00027ab296020, Zm00027ab296240, Zm00027ab304580, Zm00027ab320040, Zm00027ab342600, Zm00027ab342880, Zm00027ab363070, Zm00027ab379640, Zm00027ab424520, Zm00027ab429200

Genes (58): Zm00027ab016500, Zm00027ab078890, Zm00027ab167770, Zm00027ab041670, Zm00027ab046060, Zm00027ab059720, Zm00027ab062660, Zm00027ab074820, Zm00027ab135850, Zm00027ab160460, Zm00027ab182080, Zm00027ab191260, Zm00027ab225950, Zm00027ab266460, Zm00027ab286310, Zm00027ab301740, Zm00027ab309470, Zm00027ab333150, Zm00027ab348840, Zm00027ab428160, Zm00027ab209950, Zm00027ab209960, Zm00027ab240970, Zm00027ab243960, Zm00027ab009690, Zm00027ab130140, Zm00027ab186350, Zm00027ab186360, Zm00027ab250800, Zm00027ab337660, Zm00027ab409430, Zm00027ab431660, Zm00027ab108190, Zm00027ab187550, Zm00027ab252370, Zm00027ab330180, Zm00027ab030810, Zm00027ab045130, Zm00027ab099410, Zm00027ab118560, Zm00027ab120400, Zm00027ab128860, Zm00027ab175910, Zm00027ab177880, Zm00027ab225350, Zm00027ab233470, Zm00027ab265990, Zm00027ab282440, Zm00027ab296020, Zm00027ab296240, Zm00027ab304580, Zm00027ab320040, Zm00027ab342600, Zm00027ab342880, Zm00027ab363070, Zm00027ab379640, Zm00027ab424520, Zm00027ab429200

This is the pathway TCA cycle II (plants and fungi)

Identifier: PWY-5690
Synonyms: TCA cycle -- aerobic respiration; tricarboxylic acid cycle; citric acid cycle; Szent-Gyorgyi-Krebs cycle; Krebs cycle
Pathway class: TCA cycle
Evidence in the reference record: computational

Summary (from the reference record of this pathway):
One of the main differences between the eukaryotic TCA cycle (described in this pathway) and the prokaryotic TCA cycle I (prokaryotic) is that the later contains an alternative route between (S)-malate and oxaloacetate, catalyzed by the enzyme malate:quinone oxidoreductase (EC 1.1.99.16). That enzyme is found in some bacteria, but is absence from most eukaryotes, in which the reaction is catalyzed only by the mitochondrial malate dehydrogenase (EC 1.1.1.37). Another difference concerns the enzyme isocitrate dehydrogenase. Prokaryotes possess only an isocitrate dehydrogenase (NADP-dependent) form, which supports both respiration via the TCA cycle and glutamate biosynthesis for anabolic reactions. Eukaryotes, on the other hand, have two types of the enzyme - NADP-dependent forms (EC 1.1.1.42) and NAD-dependent forms (EC 1.1.1.41). It has been shown that the NADP-dependent enzymes are involved primarily in glutamate biosynthesis, while the NAD-dependent enzymes are involved in respiration [PMID 2198251].
